A KEGG organism pathway
Organism: Chryseobacterium scophthalmum (Prokaryotes > Bacteria > Bacteroidota > Chryseobacterium)
The steps and any description are KEGG's general ones. This genome's genes are matched to them by orthology.
Only part of this genome's gene assignments is listed here.

## Genes
ACLB9Y_10885: glycosyl hydrolase 2 galactose-binding domain-containing protein [K01192; EC 3.2.1.25]
ACLB9Y_08150: glycoside hydrolase family 30 protein [K01201; EC 3.2.1.45]
ACLB9Y_04460: alpha-L-fucosidase [K01206; EC 3.2.1.51]
ACLB9Y_10905: isoaspartyl peptidase/L-asparaginase family protein [K01444; EC 3.5.1.26]
ACLB9Y_10910: family 20 glycosylhydrolase [K12373; EC 3.2.1.52]
gldJ (ACLB9Y_12445): (GenBank) gliding motility lipoprotein GldJ [K13444; EC 1.8.3.7]

Name of this pathway: Lysosome - Chryseobacterium scophthalmum
KEGG pathway csco04142
Class: Cellular Processes > Transport and catabolism
